# intrahepatic cholestasis of pregnancy

Organism: Mus musculus
Source: Rat Genome Database disease ontology annotations
Evidence codes: ISO sequence orthology

An intrahepatic cholestasis characterized by reversible cholestasis typically occurring in the second or third trimester of pregnancy, elevated serum aminotransferases and bile acid level and resolution of symptoms by 2 to 3 weeks after delivery.

Genes annotated directly (6):
- Atp8b1 (ATPase, class I, type 8B, member 1): ISO from CTD
- Hdac3 (histone deacetylase 3): severity, ISO PMID:28697498
- Abcb4 (ATP-binding cassette, sub-family B member 4): ISO from CTD
- Il18 (interleukin 18): severity, ISO PMID:28697498
- Vcam1 (vascular cell adhesion molecule 1): ISO from CTD PMID:28851649
- Tnf (tumor necrosis factor): ISO from CTD PMID:23627780

Further genes annotated to more specific terms (1):
- Abcb11 (ATP-binding cassette, sub-family B member 11)

Identifier: DOID:0070227
Synonyms: cholestasis of pregnancy; familial intrahepatic cholestasis of pregnancy; familial recurrent intrahepatic cholestasis of pregnancy; gravidic intrahepatic cholestasis; ICP; obstetric cholestasis
Parent terms: is a intrahepatic cholestasis; is a Pregnancy Complications
Child terms with annotated genes: intrahepatic cholestasis of pregnancy 1 (1); intrahepatic cholestasis of pregnancy 3 (2)
